Lipoprotein biosynthesis (N-acyl transfer) in Natronospirillum operosum

Class: Protein modification. Proteins placed by automatic annotation (unreviewed entries).

Member: apolipoprotein N-acyltransferase (EC 2.3.1.269). Genes: lnt (E4656_11565, A0A4Z0WCW1)
  N-terminal S-1,2-diacyl-sn-glyceryl-L-cysteinyl-[lipoprotein] + a glycerophospholipid = N-acyl-S-1,2-diacyl-sn-glyceryl-L-cysteinyl-[lipoprotein] + a 2-acyl-sn-glycero-3-phospholipid + H(+) [RHEA:48228]
